# Thhalv10025742m.g targets

Organism: Eutrema salsugineum
Source: PlantRegMap
Method: promoter motif matches that lie in conserved elements or pass the FunTFBS conservation filter

Targets with a functional binding site (FunTFBS) (11):
Thhalv10004036m.g, Thhalv10012094m.g, Thhalv10016132m.g, Thhalv10011393m.g, Thhalv10004067m.g, Thhalv10014167m.g, Thhalv10017311m.g, Thhalv10022101m.g, Thhalv10006413m.g, Thhalv10013249m.g, Thhalv10022291m.g

Targets with a motif in a conserved element (35):
Thhalv10000253m.g, Thhalv10001479m.g, Thhalv10001755m.g, Thhalv10002410m.g, Thhalv10002560m.g, Thhalv10005850m.g, Thhalv10008059m.g, Thhalv10009994m.g, Thhalv10010477m.g, Thhalv10010782m.g, Thhalv10012088m.g, Thhalv10012350m.g, Thhalv10012376m.g, Thhalv10012734m.g, Thhalv10013615m.g, Thhalv10014458m.g, Thhalv10016735m.g, Thhalv10017777m.g, Thhalv10018360m.g, Thhalv10018762m.g, Thhalv10019130m.g, Thhalv10019246m.g, Thhalv10020324m.g, Thhalv10020841m.g, Thhalv10021799m.g,
Thhalv10024990m.g, Thhalv10025240m.g, Thhalv10026094m.g, Thhalv10026412m.g, Thhalv10026523m.g, Thhalv10026666m.g, Thhalv10027803m.g, Thhalv10027899m.g, Thhalv10028131m.g, Thhalv10029280m.g
